Organism: Pichia inconspicua. Proteins placed by automatic annotation (unreviewed entries).

Sub-pathway: CTP from UDP
Step 2 of 2: CTP synthase (glutamine hydrolyzing) (EC 6.3.4.2). Genes: CANINC_000208 (A0A4T0X796)
  UTP + L-glutamine + ATP + H2O = CTP + L-glutamate + ADP + phosphate + 2 H(+) [RHEA:26426]

Pathway: CTP biosynthesis via de novo pathway (pyrimidine metabolism) in Pichia inconspicua.
